Alpha-ribazole biosynthesis in Hartmannibacter diazotrophicus

Class: Nucleoside biosynthesis. Proteins placed by automatic annotation (unreviewed entries).

Sub-pathway: alpha-ribazole from 5,6-dimethylbenzimidazole
Step 1 of 2: nicotinate-nucleotide--dimethylbenzimidazole phosphoribosyltransferase (EC 2.4.2.21). Genes: cobU (HDIA_1552, A0A2C9D4D6)
  5,6-dimethylbenzimidazole + nicotinate beta-D-ribonucleotide = alpha-ribazole 5'-phosphate + nicotinate + H(+) [RHEA:11196]
